Pathway: Tyrosine metabolism - Pseudodesulfovibrio indicus
KEGG pathway dej00350
Organism: Pseudodesulfovibrio indicus (Prokaryotes > Bacteria > Thermodesulfobacteriota > Pseudodesulfovibrio)
Genes are placed on KEGG's reference pathway by orthology. The organism may not use every step.
Only part of this genome's gene assignments is listed here.
Class: Metabolism > Amino acid metabolism

[Reactions]
- L-Tyrosine <=> 3-(4-Hydroxyphenyl)pyruvate. L-Tyrosine + 2-Oxoglutarate <=> 3-(4-Hydroxyphenyl)pyruvate + L-Glutamate (R00734, EC 2.6.1.1, 2.6.1.9). Catalysed by histidinol-phosphate aminotransferase: AWY79_04275; aspartate aminotransferase: AWY79_05375.
- 3-(4-Hydroxyphenyl)pyruvate <=> 2-Hydroxy-3-(4-hydroxyphenyl)propenoate (R03342, EC 5.3.2.1). Catalysed by phenylpyruvate tautomerase: AWY79_09500.
- Succinate semialdehyde => Succinate. Succinate semialdehyde + NAD+ + H2O <=> Succinate + NADH + H+ (R00713, EC 1.2.1.16). Catalysed by succinate-semialdehyde dehydrogenase / glutarate-semialdehyde dehydrogenase: AWY79_08005.
- Succinate semialdehyde => Succinate. Succinate semialdehyde + NADP+ + H2O <=> Succinate + NADPH + H+ (R00714, EC 1.2.1.16, 1.2.1.79). Catalysed by succinate-semialdehyde dehydrogenase / glutarate-semialdehyde dehydrogenase: AWY79_08005.
- 3,4-Dihydroxyphenylethyleneglycol <=> 3,4-Dihydroxymandelaldehyde. 3,4-Dihydroxyphenylethyleneglycol + NAD+ <=> 3,4-Dihydroxymandelaldehyde + NADH + H+ (R04880, EC 1.1.1.1). Catalysed by alcohol dehydrogenase: AWY79_01845, AWY79_11170.
